Butanoate metabolism - Chelatococcus sp. CO-6
KEGG pathway chel00650
Organism: Chelatococcus sp. CO-6 (Prokaryotes > Bacteria > Alphaproteobacteria > Chelatococcus)
Genes are placed on KEGG's reference pathway by orthology. The organism may not use every step.
Class: Metabolism > Carbohydrate metabolism

[GABA (gamma-Aminobutyrate) shunt (module M00027, partly present)]
(1) L-Glutamate => 4-Aminobutanoate. Reaction R00261. No gene is listed for this step.
(2) 4-Aminobutanoate <=> Succinate semialdehyde. 4-Aminobutanoate + 2-Oxoglutarate <=> Succinate semialdehyde + L-Glutamate (R01648, EC 2.6.1.19). Catalysed by 4-aminobutyrate aminotransferase: AL346_21765.
(3) Succinate semialdehyde => Succinate. Succinate semialdehyde + NAD+ + H2O <=> Succinate + NADH + H+ (R00713, EC 1.2.1.16). Catalysed by succinate-semialdehyde dehydrogenase / glutarate-semialdehyde dehydrogenase: gabD (AL346_11170), gabD (AL346_22765), gabD (AL346_23075). Alternatively: Succinate semialdehyde + NADP+ + H2O <=> Succinate + NADPH + H+ (R00714, EC 1.2.1.16, 1.2.1.79). Catalysed by succinate-semialdehyde dehydrogenase / glutarate-semialdehyde dehydrogenase: gabD.

[Ketone body biosynthesis, acetyl-CoA => acetoacetate/3-hydroxybutyrate/acetone (module M00088, partly present)]
(1) Acetyl-CoA <=> Acetoacetyl-CoA. 2 Acetyl-CoA <=> CoA + Acetoacetyl-CoA (R00238, EC 2.3.1.9). Catalysed by acetyl-CoA C-acetyltransferase: AL346_05745, AL346_09265, AL346_09395.
(2) Acetoacetyl-CoA + Acetyl-CoA => (S)-3-Hydroxy-3-methylglutaryl-CoA. Reaction R01978. No gene is listed for this step.
(3) (S)-3-Hydroxy-3-methylglutaryl-CoA => Acetoacetate + Acetyl-CoA. Reaction R01360. No gene is listed for this step.
(4) Acetoacetate <=> (R)-3-Hydroxybutanoate. (R)-3-Hydroxybutanoate + NAD+ <=> Acetoacetate + NADH + H+ (R01361, EC 1.1.1.30). Catalysed by 3-hydroxybutyrate dehydrogenase: AL346_08345.
(5) From the product of step 3: Acetoacetate => Acetone. Acetoacetate <=> Acetone + CO2 (R01366, EC 4.1.1.4). Catalysed by acetoacetate decarboxylase: AL346_14825.

[Further reactions]
  Acetoacetyl-CoA <=> Acetoacetate. Acetoacetyl-CoA + Acetate <=> Acetoacetate + Acetyl-CoA (R01359, EC 2.8.3.8). Catalysed by acetate CoA/acetoacetate CoA-transferase alpha subunit: AL346_16125; acetate CoA/acetoacetate CoA-transferase beta subunit: AL346_16130.
  Acetoacetate => Acetoacetyl-CoA. ATP + Acetoacetate + CoA <=> AMP + Diphosphate + Acetoacetyl-CoA (R01357, EC 6.2.1.16). Catalysed by acetoacetyl-CoA synthetase: AL346_15110.
  Succinate <=> Fumarate. Quinone + Succinate <=> Hydroquinone + Fumarate (R02164, EC 1.3.5.1). Catalysed by succinate dehydrogenase flavoprotein subunit: AL346_08895; succinate dehydrogenase iron-sulfur subunit: AL346_08890; succinate dehydrogenase cytochrome b subunit: AL346_08905; succinate dehydrogenase membrane anchor subunit: AL346_08900.
  (R)-Malate <=> Pyruvate. (R)-Malate + NAD+ <=> Pyruvate + CO2 + NADH + H+ (R00215, EC 1.1.1.83). Catalysed by tartrate dehydrogenase/decarboxylase / D-malate dehydrogenase: AL346_23080.
  Pyruvate => (S)-2-Acetolactate. (S)-2-Acetolactate + CO2 <=> 2 Pyruvate (R00226, EC 2.2.1.6). Catalysed by acetolactate synthase I/II/III large subunit: AL346_01645, AL346_05490, AL346_08075, AL346_21770; acetolactate synthase I/III small subunit: AL346_01635.
  (R)-Acetoin <=> (R,R)-Butane-2,3-diol. (R,R)-Butane-2,3-diol + NAD+ <=> (R)-Acetoin + NADH + H+ (R02946, EC 1.1.1.4). Catalysed by meso-butanediol dehydrogenase / (S,S)-butanediol dehydrogenase / diacetyl reductase: AL346_22570.
  Diacetyl => (R)-Acetoin. (R)-Acetoin + NAD+ <=> Diacetyl + NADH + H+ (R02855, EC 1.1.1.303). Catalysed by meso-butanediol dehydrogenase / (S,S)-butanediol dehydrogenase / diacetyl reductase: AL346_22570.
  Diacetyl => (S)-Acetoin. Diacetyl + NADH + H+ <=> (S)-Acetoin + NAD+ (R09078, EC 1.1.1.304). Catalysed by meso-butanediol dehydrogenase / (S,S)-butanediol dehydrogenase / diacetyl reductase: AL346_22570.
  (S)-Acetoin <=> (S,S)-Butane-2,3-diol. (S,S)-Butane-2,3-diol + NAD+ <=> (S)-Acetoin + NADH + H+ (R03707, EC 1.1.1.76). Catalysed by meso-butanediol dehydrogenase / (S,S)-butanediol dehydrogenase / diacetyl reductase: AL346_22570.
  Butanoyl-CoA <=> Butanoic acid. Butanoyl-CoA + Acetate <=> Butanoic acid + Acetyl-CoA (R01179, EC 2.8.3.8). Catalysed by acetate CoA/acetoacetate CoA-transferase alpha subunit: AL346_16125; acetate CoA/acetoacetate CoA-transferase beta subunit: AL346_16130.
  Crotonoyl-CoA <=> (S)-3-Hydroxybutanoyl-CoA. (S)-3-Hydroxybutanoyl-CoA <=> Crotonoyl-CoA + H2O (R03026, EC 4.2.1.17). Catalysed by enoyl-CoA hydratase: AL346_06750; 3-hydroxyacyl-CoA dehydrogenase / enoyl-CoA hydratase / 3-hydroxybutyryl-CoA epimerase: AL346_05740.
  (S)-3-Hydroxybutanoyl-CoA <=> Acetoacetyl-CoA. (S)-3-Hydroxybutanoyl-CoA + NAD+ <=> Acetoacetyl-CoA + NADH + H+ (R01975, EC 1.1.1.35). Catalysed by 3-hydroxyacyl-CoA dehydrogenase / enoyl-CoA hydratase / 3-hydroxybutyryl-CoA epimerase: AL346_05740.
  (S)-3-Hydroxybutanoyl-CoA <=> Acetoacetyl-CoA. (S)-3-Hydroxybutanoyl-CoA + NADP+ <=> Acetoacetyl-CoA + NADPH + H+ (R01976, EC 1.1.1.157). Catalysed by 3-hydroxybutyryl-CoA dehydrogenase: AL346_12065.
  (S)-3-Hydroxybutanoyl-CoA <=> (R)-3-Hydroxybutanoyl-CoA (R03276, EC 5.1.2.3). Catalysed by 3-hydroxyacyl-CoA dehydrogenase / enoyl-CoA hydratase / 3-hydroxybutyryl-CoA epimerase: AL346_05740.
  (R)-3-Hydroxybutanoyl-CoA <=> Acetoacetyl-CoA. (R)-3-Hydroxybutanoyl-CoA + NADP+ <=> Acetoacetyl-CoA + NADPH + H+ (R01977, EC 1.1.1.36). Catalysed by acetoacetyl-CoA reductase: AL346_09260.
  (R)-3-Hydroxybutanoyl-CoA <=> Crotonoyl-CoA. (R)-3-Hydroxybutanoyl-CoA <=> Crotonoyl-CoA + H2O (R03027, EC 4.2.1.55). Catalysed by 3-hydroxybutyryl-CoA dehydratase: AL346_12730.
  (R)-3-Hydroxybutanoyl-CoA <=> Poly-beta-hydroxybutyrate. n (R)-3-Hydroxybutanoyl-CoA <=> Poly-beta-hydroxybutyrate + n CoA (R04254, EC 2.3.1.304). Catalysed by poly[(R)-3-hydroxyalkanoate] polymerase subunit PhaC: AL346_00335, AL346_17225.
  Poly-beta-hydroxybutyrate <=> (R)-3-((R)-3-Hydroxybutanoyloxy)butanoate. Poly-beta-hydroxybutyrate + H2O <=> Poly[(R)-3-hydroxybutanoate]x + (R)-3-((R)-3-Hydroxybutanoyloxy)butanoate (R05118, EC 3.1.1.75). Catalysed by poly(3-hydroxybutyrate) depolymerase: AL346_07930.
  4-Hydroxybutanoic acid <=> Succinate semialdehyde. 4-Hydroxybutanoic acid + NAD+ <=> Succinate semialdehyde + NADH + H+ (R01644, EC 1.1.1.61). Catalysed by 4-hydroxybutyrate dehydrogenase: AL346_06850, AL346_16010; 4-hydroxybutyrate dehydrogenase / sulfolactaldehyde 3-reductase: AL346_05120.
  Maleic acid <=> Fumarate (R01087, EC 5.2.1.1). Catalysed by maleate isomerase: AL346_04860.
  2-Hydroxyglutarate <=> 2-Hydroxyglutaryl-CoA. Acetyl-CoA + 2-Hydroxyglutarate <=> Acetate + 2-Hydroxyglutaryl-CoA (R04000, EC 2.8.3.12). Catalysed by glutaconate CoA-transferase, subunit A: AL346_23895; glutaconate CoA-transferase, subunit B: AL346_23890.
  meso-2,3-Butanediol <=> (R)-Acetoin. meso-2,3-Butanediol + NAD+ <=> (R)-Acetoin + NADH + H+ (R10505, EC 1.1.1.-). Catalysed by meso-butanediol dehydrogenase / (S,S)-butanediol dehydrogenase / diacetyl reductase: AL346_22570.

[Compounds on the reference map, across all species]
Pyruvate; Acetyl-CoA; L-Glutamate; 2-Oxoglutarate; Succinate; Succinyl-CoA; Fumarate; Methanol; Butanoyl-CoA; Acetoacetate; Acetone; Succinate semialdehyde; Butanoic acid; Acetoacetyl-CoA; 4-Aminobutanoate; (S)-3-Hydroxy-3-methylglutaryl-CoA; (R)-Malate; Diacetyl; (R)-Acetoin; Crotonoyl-CoA; 4-Hydroxybutanoic acid; (R)-3-Hydroxybutanoate; (S)-3-Hydroxybutanoyl-CoA; Maleic acid; Butanal; (S)-Acetoin; Propan-2-ol; Vinylacetyl-CoA; Glutaconyl-1-CoA; Butanoylphosphate; 2-Hydroxyglutarate; (R,R)-Butane-2,3-diol; (S,S)-Butane-2,3-diol; 2-Hydroxyglutaryl-CoA; (R)-3-Hydroxybutanoyl-CoA; (R)-3-((R)-3-Hydroxybutanoyloxy)butanoate; (S)-2-Acetolactate; 1-Butanol; Poly-beta-hydroxybutyrate; 3-Butynoate; 3-Butyn-1-al; 3-Butyn-1-ol; 4-Hydroxybutyryl-CoA; Methyl acetate; meso-2,3-Butanediol; Propane; Butane

[Related pathways]
  Glycolysis / Gluconeogenesis; Citrate cycle (TCA cycle); Alanine, aspartate and glutamate metabolism; Arginine and proline metabolism; Pyruvate metabolism; Vitamin B6 metabolism
